3-deoxy-D-manno-octulosonate biosynthesis in Urbifossiella limnaea

Class: Carbohydrate biosynthesis. Proteins placed by automatic annotation (unreviewed entries).

Sub-pathway: 3-deoxy-D-manno-octulosonate from D-ribulose 5-phosphate
Step 2 of 3: 3-deoxy-8-phosphooctulonate synthase (EC 2.5.1.55). Genes: kdsA (ETAA1_36250, A0A517XW07)
  D-arabinose 5-phosphate + phosphoenolpyruvate + H2O = 3-deoxy-alpha-D-manno-2-octulosonate-8-phosphate + phosphate [RHEA:14053]
